FAD biosynthesis in Tichodroma muraria

Class: Cofactor biosynthesis. Proteins placed by automatic annotation (unreviewed entries).

Sub-pathway: FAD from FMN
Step 1 of 1: FAD synthase (EC 2.7.7.2). Genes: Flad1 (TICMUR_R10964, A0A850ZR48)
  FMN + ATP + H(+) = FAD + diphosphate [RHEA:17237]
